Glycerol degradation via glycerol kinase pathway in Mobiluncus holmesii ATCC 35242

Class: Polyol metabolism. Proteins placed by automatic annotation (unreviewed entries).

Sub-pathway: sn-glycerol 3-phosphate from glycerol
Step 1 of 1: glycerol kinase (EC 2.7.1.30). Genes: glpK (HMPREF0576_1090, E6M4A8)
  glycerol + ATP = sn-glycerol 3-phosphate + ADP + H(+) [RHEA:21644]

Sub-pathway: glycerone phosphate from sn-glycerol 3-phosphate (anaerobic route)
Step 1 of 1: glycerol-3-phosphate dehydrogenase (EC 1.1.5.3). Genes: glpA (HMPREF0576_1087, E6M4A5)
  a quinone + sn-glycerol 3-phosphate = dihydroxyacetone phosphate + a quinol [RHEA:18977]
